Regulon: Cagra.1629s0007 targets
Species: Capsella grandiflora
Database: PlantRegMap
Method: promoter scan with the factor's binding motif, no further support

Genes with the motif in their promoter (208):
Cagra.11315s0006 Cagra.5478s0004 Cagra.5478s0002 Cagra.18459s0006 Cagra.0690s0011 Cagra.1157s0007 Cagra.1742s0014 Cagra.0650s0007 Cagra.3285s0005 Cagra.1961s0091 Cagra.5478s0001 Cagra.2622s0032 Cagra.0537s0015 Cagra.0578s0035 Cagra.0434s0023 Cagra.2098s0047 Cagra.9757s0008 Cagra.1984s0001 Cagra.1671s0363 Cagra.1757s0012 Cagra.7094s0012 Cagra.0316s0042 Cagra.4395s0101 Cagra.0605s0059 Cagra.0824s0034
Cagra.0993s0013 Cagra.1194s0042 Cagra.0926s0107 Cagra.3132s0027 Cagra.24542s0001 Cagra.5414s0001 Cagra.2175s0015 Cagra.2129s0008 Cagra.1954s0015 Cagra.1268s0013 Cagra.23159s0002 Cagra.3166s0027 Cagra.1268s0057 Cagra.5414s0044 Cagra.2675s0003 Cagra.1968s0067 Cagra.3834s0010 Cagra.10496s0001 Cagra.6321s0001 Cagra.13478s0001 Cagra.0664s0049 Cagra.0568s0222 Cagra.0096s0014 Cagra.6019s0004 Cagra.3132s0006
Cagra.1725s0063 Cagra.2460s0024 Cagra.2374s0003 Cagra.0569s0030 Cagra.0334s0009 Cagra.3181s0011 Cagra.3517s0042 Cagra.0316s0027 Cagra.0926s0077 Cagra.4395s0084 Cagra.4082s0010 Cagra.8284s0006 Cagra.3359s0007 Cagra.0110s0011 Cagra.1466s0001 Cagra.1582s0024 Cagra.0567s0009 Cagra.4006s0035 Cagra.0906s0024 Cagra.1078s0006 Cagra.0799s0052 Cagra.0430s0007 Cagra.1671s0150 Cagra.0612s0059 Cagra.0147s0055
Cagra.2925s0012 Cagra.0096s0049 Cagra.2968s0002 Cagra.2350s0055 Cagra.2614s0003 Cagra.1383s0061 Cagra.4395s0007 Cagra.0001s0010 Cagra.0686s0056 Cagra.2314s0006 Cagra.0026s0053 Cagra.9490s0016 Cagra.7658s0001 Cagra.3501s0092 Cagra.1704s0003 Cagra.1637s0011 Cagra.2675s0002 Cagra.1365s0003 Cagra.0196s0004 Cagra.1629s0085 Cagra.6664s0008 Cagra.1360s0006 Cagra.25207s0001 Cagra.0568s0163 Cagra.3501s0085
Cagra.4845s0006 Cagra.1777s0028 Cagra.4622s0003 Cagra.2381s0010 Cagra.10664s0002 Cagra.0612s0109 Cagra.3392s0008 Cagra.6777s0030 Cagra.0316s0061 Cagra.2236s0033 Cagra.0917s0070 Cagra.8516s0001 Cagra.4247s0007 Cagra.7167s0002 Cagra.1670s0022 Cagra.1725s0007 Cagra.1671s0372 Cagra.4622s0010 Cagra.3262s0006 Cagra.2897s0013 Cagra.16119s0001 Cagra.0808s0008 Cagra.0434s0024 Cagra.10445s0010 Cagra.0239s0060
Cagra.1410s0003 Cagra.10809s0001 Cagra.1961s0006 Cagra.10613s0002 Cagra.0925s0032 Cagra.21839s0002 Cagra.1613s0015 Cagra.6943s0015 Cagra.0686s0034 Cagra.3392s0009 Cagra.2925s0008 Cagra.4849s0002 Cagra.6664s0007 Cagra.5393s0002 Cagra.19572s0004 Cagra.2694s0003 Cagra.3839s0003 Cagra.3501s0028 Cagra.1209s0011 Cagra.2636s0023 Cagra.0542s0025 Cagra.14283s0001 Cagra.1365s0004 Cagra.10221s0020 Cagra.0851s0001
Cagra.2107s0001 Cagra.1648s0003 Cagra.0062s0019 Cagra.1080s0008 Cagra.2475s0001 Cagra.0380s0029 Cagra.10445s0011 Cagra.0216s0002 Cagra.1194s0010 Cagra.4348s0013 Cagra.0407s0007 Cagra.1671s0325 Cagra.1742s0040 Cagra.1508s0008 Cagra.1961s0056 Cagra.5235s0001 Cagra.4085s0006 Cagra.1597s0002 Cagra.4003s0043 Cagra.8436s0005 Cagra.3449s0009 Cagra.3385s0001 Cagra.0402s0052 Cagra.3675s0008 Cagra.4348s0012
Cagra.0635s0018 Cagra.0316s0043 Cagra.0897s0074 Cagra.1085s0077 Cagra.1569s0015 Cagra.4169s0006 Cagra.0805s0011 Cagra.24760s0001 Cagra.0686s0008 Cagra.1984s0002 Cagra.4395s0017 Cagra.1626s0041 Cagra.0239s0015 Cagra.0690s0012 Cagra.0380s0064 Cagra.1226s0042 Cagra.6594s0013 Cagra.1671s0315 Cagra.2381s0001 Cagra.3782s0008 Cagra.3136s0001 Cagra.20132s0008 Cagra.0612s0057 Cagra.0407s0006 Cagra.2489s0005
Cagra.0568s0168 Cagra.0891s0047 Cagra.2315s0007 Cagra.1226s0078 Cagra.7529s0003 Cagra.4961s0005 Cagra.1917s0006 Cagra.2776s0012
